Sulfur metabolism in unclassified Alistipes (metagenomic species pangenome msp_0523)
Subsystem of Gut microbiome atlas model msp_0523, a genome-scale metabolic model of unclassified Alistipes (metagenomic species pangenome msp_0523). It holds 4 reactions.
The model file names no subsystems; reactions are grouped by the subsystem or pathway that their identifiers have in BiGG, VMH, KEGG or MetaCyc, so a group may be only a fragment of its pathway.

1. 3'-Phospho-5'-adenylyl sulfate 3'(2')-phosphohydrolase (rxn00360), EC 3.1.3.7
   H2O + 3-phosphoadenylylsulfate => Phosphate + H+ + APS  (cytosol)

2. Sulfur:oxygen oxidoreductase (rxn00565), EC 1.13.11.18
   H2O + O2 + S => H+ + Sulfite  (cytosol)

3. Sulfite:oxygen oxidoreductase (rxn00383), EC 1.8.3.1
   H2O + O2 + Sulfite => H2O2 + Sulfate + H+  (cytosol)

4. hydrogen-sulfide:NADP+ oxidoreductase (rxn00623), EC 1.8.1.2, 1.8.2.2
   3 NADPH + 4 H+ + Sulfite => 3 H2O + 3 NADP + H2S  (cytosol)